EMBL GEMs Bacillus oceanisediminis 2691: Transport, Outer Membrane
Organism: Bacillus oceanisediminis 2691
16 reactions and 1 gene.
The model file names no subsystems; reactions are grouped by the subsystem or pathway that their identifiers have in BiGG, VMH, KEGG or MetaCyc, so a group may be only a fragment of its pathway.

reaction | equation | compartment | EC | gene rule | PMID
Ketogluconate transport via diffusion  extracellular to periplasm | 2-Dehydro-D-gluconate [extracellular space] ⇌ 2-Dehydro-D-gluconate [periplasm] | several | - | - | -
3,4DHBZt2 | 3,4-Dihydroxybenzoate [extracellular space] ⇌ 3,4-Dihydroxybenzoate [periplasm] | several | - | - | -
3-methylbutanoic acid transport via diffusion (extracellular to periplasm) | 3-Methylbutanoic acid [extracellular space] ⇌ 3-Methylbutanoic acid [periplasm] | several | - | WP_009334915.1 | -
4-hydroxybenzaldehyde transport via diffusion (extracellular to periplasm) | 4-Hydroxybenzaldehyde [extracellular space] ⇌ 4-Hydroxybenzaldehyde [periplasm] | several | - | WP_009334915.1 | -
4-Hydroxybenzoate transport (extracellular) | 4-Hydroxybenzoate [extracellular space] ⇌ 4-Hydroxybenzoate [periplasm] | several | - | WP_009334915.1 | -
Adenosine transport via diffusion (extracellular to periplasm) | Adenosine [extracellular space] ⇌ Adenosine [periplasm] | several | - | - | -
Butanol transport via diffusion (extracellular to periplasm) | Butanol [extracellular space] ⇌ Butanol [periplasm] | several | - | WP_009334915.1 | -
Benzoate transport via diffusion (extracellular to periplasm) | Benzoate [extracellular space] ⇌ Benzoate [periplasm] | several | - | WP_009334915.1 | -
Fe-enterobactin transport via ton system (extracellular) | Fe-enterobactin [extracellular space] + H+ [periplasm] → H+ [cytosol] + Fe-enterobactin [periplasm] | several | - | - | -
Guanine transport via diffusion (extracellular to periplasm) | Guanine [extracellular space] ⇌ Guanine [periplasm] | several | - | WP_009334915.1 | -
4-hydroxyphenylacetate transport via diffusion (extracellular to periplasm) | 4-Hydroxyphenylacetate [extracellular space] ⇌ 4-Hydroxyphenylacetate [periplasm] | several | - | - | -
Oxalate:Formate antiporter (extracellular to periplasm) | Oxalate [extracellular space] ⇌ Oxalate [periplasm] | several | - | WP_009334915.1 | -
Protoheme transport irreversible out via diffusion (periplasm to extracellular) | Protoheme [periplasm] → Protoheme [extracellular space] | several | - | - | -
Propanol transport via diffusion (extracellular to periplasm) | 1-Propanol [extracellular space] ⇌ 1-Propanol [periplasm] | several | - | WP_009334915.1 | -
Toluene  outer membrane porin transport | Toluene [extracellular space] ⇌ Toluene [periplasm] | several | - | WP_009334915.1 | -
Tetradecenoate transport via facilitated irreversible diffusion (extracellular to periplasm) | Tetradecenoate (n-C14:1) [extracellular space] → Tetradecenoate (n-C14:1) [periplasm] | several | - | - | -